Propanoate degradation in Mycobacterium shigaense

Class: Organic acid metabolism. Proteins placed by automatic annotation (unreviewed entries).

Member: aconitate hydratase (EC 4.2.1.3); 2-methylisocitrate dehydratase (EC 4.2.1.99). Genes: acn (MSG_02147, A0A1Z4EHA0)
  citrate = D-threo-isocitrate [RHEA:10336]
  (2S,3R)-3-hydroxybutane-1,2,3-tricarboxylate = 2-methyl-cis-aconitate + H2O [RHEA:17941]
Member: methylisocitrate lyase (EC 4.1.3.30). Genes: prpB (MSG_03881, A0A1Z4ELY4)
  (2S,3R)-3-hydroxybutane-1,2,3-tricarboxylate = pyruvate + succinate [RHEA:16809]
Member: 2-methylisocitrate dehydratase (EC 4.2.1.99). Genes: leuC_1 (MSG_01585, A0A1Z4EFL9), leuC1 (MSG_02050, A0A1Z4EGW0), leuC_2 (MSG_02407, A0A1Z4EHW5)
  (2S,3R)-3-hydroxybutane-1,2,3-tricarboxylate = 2-methyl-cis-aconitate + H2O [RHEA:17941]
